Arachidonic acid metabolism in Mycobacteroides saopaulense
Subsystem of 1578165.6 (emmamglass/ProbioticsAndWomensHealth), a genome-scale metabolic model of Mycobacteroides saopaulense. It holds 7 reactions and 4 genes.
The model file names no subsystems; reactions are grouped by the subsystem or pathway that their identifiers have in BiGG, VMH, KEGG or MetaCyc, so a group may be only a fragment of its pathway.
Identifiers like tbh:Tbon_07320 are KEGG genes, often of other species, which seem to stand in for this genome's matching genes.

reaction | equation | compartment | EC | gene rule | PMID
rxn04914_c: 5,6-EET hydrolase | 5,6-DHET → 5,6-EET + H2O | cytosol | 3.3.2.10 | tbh:Tbon_07320 or sch:Sphch_3450 | -
rxn04912_c: 11,12-EET hydrolase | 11,12-DHET → 11,12-EET + H2O | cytosol | 3.3.2.10 | tbh:Tbon_07320 or sch:Sphch_3450 | -
rxn04913_c: 8,9-EET hydrolase | 8,9-DHET → 8,9-EET + H2O | cytosol | 3.3.2.10 | tbh:Tbon_07320 or sch:Sphch_3450 | -
rxn04911_c: 14,15-EET hydrolase | 14,15-DHET → 14,15-EET + H2O | cytosol | 3.3.2.10 | tbh:Tbon_07320 or sch:Sphch_3450 | -
rxn04841_c: Glutathione: 15-HPETE oxidoreductase | 15(S)-HPETE + 2 GSH → 15(S)-HETE + H2O + Oxidized glutathione | cytosol | 1.11.1.9 | msao:MYCSP_03020 | -
rxn04840_c: Glutathione: 5-HPETE oxidoreductase | 5(S)-HPETE + 2 GSH → 5-HETE + H2O + Oxidized glutathione | cytosol | 1.11.1.9 | msao:MYCSP_03020 | -
rxn01163_c: Arachidonate:oxygen oxidoreductase | Arachidonate + 2 O2 ⇌ PGG2 | cytosol | 1.14.99.1 | glp:Glo7428_2177 | -